A KEGG organism pathway
Organism: Arthrobacter zhaoxinii (Prokaryotes > Bacteria > Actinomycetota > Arthrobacter)
Projected from a reference pathway through KEGG orthologs, so not all of it need apply to this organism.

Reactions:
- Propanoyl-CoA <=> Propenoyl-CoA. Propanoyl-CoA + Oxygen <=> Propenoyl-CoA + Hydrogen peroxide (R12356, EC 1.3.3.6). Catalysed by acyl-CoA oxidase: N2K95_08555.
- Propenoyl-CoA <=> 3-Hydroxypropionyl-CoA. 3-Hydroxypropionyl-CoA <=> Propenoyl-CoA + H2O (R03045, EC 4.2.1.17). Catalysed by enoyl-CoA hydratase: N2K95_11345.
- 3-Oxopropanoate => Acetyl-CoA. 3-Oxopropanoate + CoA + NAD+ <=> Acetyl-CoA + CO2 + NADH + H+ (R00705, EC 1.2.1.18, 1.2.1.27). Catalysed by malonate-semialdehyde dehydrogenase (acetylating) / methylmalonate-semialdehyde dehydrogenase: N2K95_11330.
- 3-Oxopropanoate => Acetyl-CoA. 3-Oxopropanoate + CoA + NADP+ <=> Acetyl-CoA + CO2 + NADPH + H+ (R00706, EC 1.2.1.18). Catalysed by malonate-semialdehyde dehydrogenase (acetylating) / methylmalonate-semialdehyde dehydrogenase: N2K95_11330.
- Propanoyl-CoA => (S)-Methylmalonyl-CoA. ATP + Propanoyl-CoA + HCO3- <=> ADP + Orthophosphate + (S)-Methylmalonyl-CoA (R01859, EC 6.4.1.3). Catalysed by acetyl-CoA/propionyl-CoA/long-chain acyl-CoA carboxylase, biotin carboxylase, biotin carboxyl carrier protein: N2K95_03225, N2K95_04905; propionyl-CoA/long-chain acyl-CoA carboxylase carboxyl transferase subunit: N2K95_04935; acyl-CoA carboxylase epsilon subunit: N2K95_04930.
- Oxaloacetate + Propanoyl-CoA <=> 2-Methylcitrate. 2-Methylcitrate + CoA <=> Propanoyl-CoA + Oxaloacetate + H2O (R00931, EC 2.3.3.5). Catalysed by 2-methylcitrate synthase: N2K95_05980.
- 2-Methylcitrate => (Z)-But-2-ene-1,2,3-tricarboxylate. 2-Methylcitrate <=> (Z)-But-2-ene-1,2,3-tricarboxylate + H2O (R04424, EC 4.2.1.79). Catalysed by 2-methylcitrate dehydratase: N2K95_05990.
- (Z)-But-2-ene-1,2,3-tricarboxylate <=> (2S,3R)-3-Hydroxybutane-1,2,3-tricarboxylate. (2S,3R)-3-Hydroxybutane-1,2,3-tricarboxylate <=> (Z)-But-2-ene-1,2,3-tricarboxylate + H2O (R04425, EC 4.2.1.99). Catalysed by aconitate hydratase A / 2-methylisocitrate dehydratase: acnA (N2K95_06670).
- (2S,3R)-3-Hydroxybutane-1,2,3-tricarboxylate <=> Succinate. (2S,3R)-3-Hydroxybutane-1,2,3-tricarboxylate <=> Pyruvate + Succinate (R00409, EC 4.1.3.30). Catalysed by isocitrate/methylisocitrate lyase: aceA (N2K95_01720); methylisocitrate lyase: prpB (N2K95_05985).
- Propanoyl-CoA <=> Propionyladenylate. Propionyladenylate + CoA <=> AMP + Propanoyl-CoA (R00926, EC 6.2.1.1, 6.2.1.17). Catalysed by acetyl-CoA synthetase: acs (N2K95_13705), N2K95_14400; propionyl-CoA synthetase: N2K95_06000.
- Propionyladenylate <=> Propanoate. ATP + Propanoate <=> Diphosphate + Propionyladenylate (R01354, EC 6.2.1.1, 6.2.1.17). Catalysed by acetyl-CoA synthetase: acs, N2K95_14400; propionyl-CoA synthetase: N2K95_06000.
- Propanoyl phosphate <=> Propanoyl-CoA. Propanoyl-CoA + Orthophosphate <=> Propanoyl phosphate + CoA (R00921, EC 2.3.1.8). Catalysed by phosphate acetyltransferase: pta (N2K95_00710).
- Thiamin diphosphate + 2-Oxobutanoate => 2-(alpha-Hydroxypropyl)thiamine diphosphate. 2-Oxobutanoate + Thiamin diphosphate <=> 2-(alpha-Hydroxypropyl)thiamine diphosphate + CO2 (R10996, EC 1.2.4.4). Catalysed by 2-oxoisovalerate dehydrogenase E1 component subunit alpha: pdhA (N2K95_05335), N2K95_10870, pdhA (N2K95_13315), pdhA (N2K95_15490); 2-oxoisovalerate dehydrogenase E1 component subunit beta: N2K95_05340, N2K95_10875, N2K95_13310, N2K95_15485.
- 2-(alpha-Hydroxypropyl)thiamine diphosphate + Enzyme N6-(lipoyl)lysine <=> Enzyme N6-(S-propyldihydrolipoyl)lysine + Thiamin diphosphate (R10997, EC 1.2.4.4). Catalysed by 2-oxoisovalerate dehydrogenase E1 component subunit alpha: pdhA, N2K95_10870; 2-oxoisovalerate dehydrogenase E1 component subunit beta: N2K95_05340, N2K95_10875, N2K95_13310, N2K95_15485.
- Enzyme N6-(S-propyldihydrolipoyl)lysine => Enzyme N6-(dihydrolipoyl)lysine + Propanoyl-CoA. Propanoyl-CoA + Enzyme N6-(dihydrolipoyl)lysine <=> CoA + Enzyme N6-(S-propyldihydrolipoyl)lysine (R10998, EC 2.3.1.168). Catalysed by 2-oxoisovalerate dehydrogenase E2 component (dihydrolipoyl transacylase): N2K95_05345, N2K95_13305, N2K95_15480.
- Enzyme N6-(dihydrolipoyl)lysine => Enzyme N6-(lipoyl)lysine. Enzyme N6-(dihydrolipoyl)lysine + NAD+ <=> Enzyme N6-(lipoyl)lysine + NADH + H+ (R07618, EC 1.8.1.4). Catalysed by dihydrolipoyl dehydrogenase: lpdA (N2K95_06495), lpdA (N2K95_08045).
- Propanoate <=> Propanoyl phosphate. ATP + Propanoate <=> ADP + Propanoyl phosphate (R01353, EC 2.7.2.1). Catalysed by acetate kinase: N2K95_00705.
- beta-Alanine <=> 3-Oxopropanoate. beta-Alanine + 2-Oxoglutarate <=> 3-Oxopropanoate + L-Glutamate (R00908, EC 2.6.1.19). Catalysed by 4-aminobutyrate aminotransferase / (S)-3-amino-2-methylpropionate transaminase / 5-aminovalerate transaminase: gabT (N2K95_13200).
- Acetyl-CoA => Malonyl-CoA. ATP + Acetyl-CoA + HCO3- <=> ADP + Orthophosphate + Malonyl-CoA (R00742, EC 6.4.1.2). Catalysed by acetyl-CoA/propionyl-CoA/long-chain acyl-CoA carboxylase, biotin carboxylase, biotin carboxyl carrier protein: N2K95_03225, N2K95_04905.
- (S)-Methylmalonate semialdehyde => Propanoyl-CoA. (S)-Methylmalonate semialdehyde + CoA + NAD+ <=> Propanoyl-CoA + CO2 + NADH + H+ (R00935, EC 1.2.1.27). Catalysed by malonate-semialdehyde dehydrogenase (acetylating) / methylmalonate-semialdehyde dehydrogenase: N2K95_11330.
- Succinate <=> Succinyl-CoA. ATP + Succinate + CoA <=> ADP + Orthophosphate + Succinyl-CoA (R00405, EC 6.2.1.5). Catalysed by succinyl-CoA synthetase alpha subunit: sucD (N2K95_02960); succinyl-CoA synthetase beta subunit: sucC (N2K95_02955).
- 2-Hydroxybutanoic acid <=> 2-Oxobutanoate. 2-Hydroxybutanoic acid + NAD+ <=> 2-Oxobutanoate + NADH + H+ (R01000, EC 1.1.1.27). Catalysed by L-lactate dehydrogenase: N2K95_03835.

The pathway described above: Propanoate metabolism - Arthrobacter zhaoxinii
KEGG pathway azx00640
Class: Metabolism > Carbohydrate metabolism

Modules complete in this genome:
- Methylcitrate cycle (M00982)
